Pathways in cancer - Alexandromys fortis (reed vole) (part 2 of 2)
KEGG pathway mfot05200
Organism: Alexandromys fortis (reed vole) (Eukaryotes > Animals > Mammals > Rodents)
Projected from a reference pathway through KEGG orthologs, so not all of it need apply to this organism.

Genes:
* Chuk (126504083): inhibitor of nuclear factor kappa-B kinase subunit alpha [K04467; EC 2.7.11.10]
* Nfkb2 (126505284): nuclear factor NF-kappa-B p100 subunit isoform X1 [K04469]
* Rad51 (126495244): DNA repair protein RAD51 homolog 1 [K04482]
* Tcf7l1 (126493279): transcription factor 7-like 1 isoform X1 [K04490]
* Tcf7l2 (126505923): transcription factor 7-like 2 isoform X1 [K04491]
* Lef1 (126509833): lymphoid enhancer-binding factor 1 isoform X1 [K04492]
* Ctbp2 (126498923): C-terminal-binding protein 2 isoform X1 [K04496; EC 1.1.1.428]
* Ctbp1 (126500956): C-terminal-binding protein 1 isoform X1 [K04496; EC 1.1.1.428]
* 126492110: histone acetyltransferase p300 [K04498; EC 2.3.1.48]
* Crebbp (126492263): CREB-binding protein isoform X1 [K04498; EC 2.3.1.48]
* Smad2 (126507311): mothers against decapentaplegic homolog 2 [K04500]
* Smad4 (126507371): mothers against decapentaplegic homolog 4 isoform X1 [K04501]
* Ccnd1 (126498427): G1/S-specific cyclin-D1 [K04503]
* Ppard (126498834): peroxisome proliferator-activated receptor delta isoform X1 [K04504]
* Rhoa (126499773): transforming protein RhoA [K04513]
* 126500660: transforming protein RhoA isoform X1 [K04513]
* 126508779: transforming protein RhoA-like [K04513]
* 126513781: transforming protein RhoA-like isoform X1 [K04513]
* Rock1 (126505647): rho-associated protein kinase 1 isoform X1 [K04514; EC 2.7.11.39]
* Camk2g (126491386): calcium/calmodulin-dependent protein kinase type II subunit gamma isoform X1 [K04515; EC 2.7.11.17]
* Camk2b (126500968): calcium/calmodulin-dependent protein kinase type II subunit beta isoform X1 [K04515; EC 2.7.11.17]
* Camk2d (126501684): calcium/calmodulin-dependent protein kinase type II subunit delta isoform X1 [K04515; EC 2.7.11.17]
* Camk2a (126511114): calcium/calmodulin-dependent protein kinase type II subunit alpha isoform X1 [K04515; EC 2.7.11.17]
* Gnb1 (126493216): guanine nucleotide-binding protein G(I)/G(S)/G(T) subunit beta-1 [K04536]
* Gnb2 (126493984): guanine nucleotide-binding protein G(I)/G(S)/G(T) subunit beta-2 [K04537]
* Gnb4 (126499250): guanine nucleotide-binding protein subunit beta-4 [K04538]
* Gnb5 (126491703): guanine nucleotide-binding protein subunit beta-5 [K04539]
* Gng3 (126498502): guanine nucleotide-binding protein G(I)/G(S)/G(O) subunit gamma-3 [K04540]
* Gng4 (126501666): guanine nucleotide-binding protein G(I)/G(S)/G(O) subunit gamma-4 [K04541]
* 126487356: guanine nucleotide-binding protein G(I)/G(S)/G(O) subunit gamma-5 [K04542]
* 126489684: guanine nucleotide-binding protein G(I)/G(S)/G(O) subunit gamma-5 [K04542]
* 126489890: guanine nucleotide-binding protein G(I)/G(S)/G(O) subunit gamma-5 [K04542]
* 126499229: guanine nucleotide-binding protein G(I)/G(S)/G(O) subunit gamma-5 [K04542]
* 126505515: guanine nucleotide-binding protein G(I)/G(S)/G(O) subunit gamma-5 [K04542]
* Gng5 (126512384): guanine nucleotide-binding protein G(I)/G(S)/G(O) subunit gamma-5 [K04542]
* Gng7 (126489349): guanine nucleotide-binding protein G(I)/G(S)/G(O) subunit gamma-7 [K04543]
* Gng8 (126494797): guanine nucleotide-binding protein G(I)/G(S)/G(O) subunit gamma-8 [K04544]
* Gng10 (126515228): guanine nucleotide-binding protein G(I)/G(S)/G(O) subunit gamma-10 [K04545]
* Gng11 (126493569): guanine nucleotide-binding protein G(I)/G(S)/G(O) subunit gamma-11 [K04546]
* Gng13 (126512992): guanine nucleotide-binding protein G(I)/G(S)/G(O) subunit gamma-13 [K04547]
* Gngt1 (126493570): guanine nucleotide-binding protein G(T) subunit gamma-T1 [K04548]
* Gngt2 (126510518): guanine nucleotide-binding protein G(I)/G(S)/G(O) subunit gamma-T2 [K04549]
* Bcl2l1 (126506891): Bcl-2-like 1 (apoptosis regulator Bcl-X) [K04570]
* Gnai3 (126487932): guanine nucleotide-binding protein G(i) subunit alpha [K04630]
* Gnai2 (126499907): guanine nucleotide-binding protein G(i) subunit alpha [K04630]
* Gnai1 (126500134): guanine nucleotide-binding protein G(i) subunit alpha [K04630]
* 126512093: guanine nucleotide-binding protein G(i) subunit alpha [K04630]
* 126508019: guanine nucleotide-binding protein G(s) subunit alpha [K04632]
* 126508023: guanine nucleotide-binding protein G(s) subunit alpha [K04632]
* 126510731: guanine nucleotide-binding protein G(q) subunit alpha [K04634]
* Gna11 (126489320): guanine nucleotide-binding protein subunit alpha-11 [K04635]
* Gna13 (126514965): guanine nucleotide-binding protein subunit alpha-13 [K04639]
* Bmp4 (126513813): bone morphogenetic protein 4 isoform X1 [K04662]
* Tgfbr1 (126509812): TGF-beta receptor type-1 isoform X1 [K04674; EC 2.7.11.30]
* Sp1 (126491183): transcription factor Sp1 isoform X1 [K04684]
* 126510717: cyclin-dependent kinase inhibitor 2B [K04685]
* Ifng (126515663): interferon gamma [K04687]
* Rps6kb1 (126486986): ribosomal protein S6 kinase beta-1 isoform X1 [K04688; EC 2.7.11.1]
* Rps6kb2 (126498514): ribosomal protein S6 kinase beta-2 isoform X1 [K04688; EC 2.7.11.1]
* Stat3 (126510305): signal transducer and activator of transcription 3 isoform X1 [K04692]
* Cbl (126487354): E3 ubiquitin-protein ligase CBL [K04707; EC 2.3.2.27]
* Xiap (126486568): E3 ubiquitin-protein ligase XIAP [K04725; EC 2.3.2.27]
* Bid (126514820): BH3 interacting domain death agonist [K04726]
* Nfkbia (126499590): NF-kappa-B inhibitor alpha [K04734]
* Rela (126498562): transcription factor p65 isoform X1 [K04735]
* Il3ra (126495531): interleukin-3 receptor subunit alpha isoform X1 [K04737]
* Csf2rb (126515767): cytokine receptor common subunit beta isoform X1 [K04738]
* Il6r (126516136): interleukin-6 receptor subunit alpha [K05055]
* Il6st (126507925): interleukin-6 receptor subunit beta isoform X1 [K05060]
* Csf3r (126507300): granulocyte colony-stimulating factor receptor isoform X1 [K05061]
* Il12rb1 (126491780): interleukin-12 receptor subunit beta-1 isoform X1 [K05063]
* Il12rb2 (126493351): interleukin-12 receptor subunit beta-2 isoform X1 [K05064]
* Il23r (126493346): interleukin-23 receptor [K05065]
* 126494996: granulocyte-macrophage colony-stimulating factor receptor subunit alpha-like [K05066]
* Il5ra (126506112): interleukin-5 receptor subunit alpha [K05067]
* Il2ra (126506730): interleukin-2 receptor subunit alpha [K05068]
* Il2rb (126515825): interleukin-2 receptor subunit beta [K05069]
* Il2rg (126487061): cytokine receptor common subunit gamma isoform X1 [K05070]
* Il4r (126502313): interleukin-4 receptor subunit alpha isoform X1 [K05071]
* Il7r (126499758): interleukin-7 receptor subunit alpha isoform X1 [K05072]
* Il15ra (126506746): interleukin-15 receptor subunit alpha isoform X1 [K05074]
* Il13ra1 (126488431): interleukin-13 receptor subunit alpha-1 [K05076]
* Epor (126490575): erythropoietin receptor isoform X1 [K05079]
* Erbb2 (126510532): receptor tyrosine-protein kinase erbB-2 [K05083; EC 2.7.10.1]
* Igf1r (126505922): insulin-like growth factor 1 receptor [K05087; EC 2.7.10.1]
* Pdgfrb (126511093): platelet-derived growth factor receptor beta isoform X1 [K05089; EC 2.7.10.1]
* Csf1r (126511027): macrophage colony-stimulating factor 1 receptor isoform X1 [K05090; EC 2.7.10.1]
* Kit (126506503): mast/stem cell growth factor receptor Kit isoform X1 [K05091; EC 2.7.10.1]
* Flt3 (126513533): receptor-type tyrosine-protein kinase FLT3 [K05092; EC 2.7.10.1]
* Fgfr2 (126515859): fibroblast growth factor receptor 2 isoform X1 [K05093; EC 2.7.10.1]
* Fgfr3 (126500888): fibroblast growth factor receptor 3 isoform X1 [K05094; EC 2.7.10.1]
* Fgfr4 (126502783): fibroblast growth factor receptor 4 isoform X1 [K05095; EC 2.7.10.1]
* Flt4 (126511400): vascular endothelial growth factor receptor 3 [K05097; EC 2.7.10.1]
* Met (126503908): hepatocyte growth factor receptor [K05099; EC 2.7.10.1]
* Alk (126514228): ALK tyrosine kinase receptor isoform X1 [K05119; EC 2.7.10.1]
* Ret (126505488): proto-oncogene tyrosine-protein kinase receptor Ret isoform X1 [K05126; EC 2.7.10.1]
* Ifnar1 (126515275): interferon alpha/beta receptor 1 isoform X1 [K05130]
* Ifnar2 (126515274): interferon alpha/beta receptor 2 isoform X1 [K05131]
* Ifngr1 (126511927): interferon gamma receptor 1 [K05132]
* Ifngr2 (126515265): interferon gamma receptor 2 [K05133]
* Il6 (126491159): interleukin-6 [K05405]
* Il12a (126504946): interleukin-12 subunit alpha [K05406]
* 126510709: interferon alpha-12-like [K05414]
* 126510710: interferon alpha-12-like [K05414]
* 126510711: interferon alpha-12-like [K05414]
* 126510712: interferon alpha-12-like [K05414]
* 126510718: interferon alpha-12-like [K05414]
* 126510725: interferon alpha-1-like [K05414]
* 126510729: interferon alpha-1-like [K05414]
* 126510739: interferon alpha-12-like [K05414]
* 126510740: interferon alpha-12-like [K05414]
* Il12b (126499523): interleukin-12 subunit beta [K05425]
* Il23a (126492059): interleukin-23 subunit alpha isoform X1 [K05426]
* Il5 (126510951): interleukin-5 [K05428]
* Il2 (126499332): interleukin-2 [K05429]
* Il4 (126510971): interleukin-4 [K05430]
* Il7 (126513375): interleukin-7 isoform X1 [K05431]
* Il15 (126513255): interleukin-15 isoform X1 [K05433]
* Il13 (126510962): interleukin-13 [K05435]
* Epo (126494007): erythropoietin [K05437]
* Vegfa (126488914): vascular endothelial growth factor A isoform X1 [K05448]
* Vegfc (126504796): vascular endothelial growth factor C [K05449]
* Vegfd (126512703): vascular endothelial growth factor D isoform X1 [K05449]
* Flt3lg (126488166): fms-related tyrosine kinase 3 ligand isoform X1 [K05454]
* Igf1 (126503857): insulin-like growth factor I isoform X1 [K05459]
* Hgf (126500116): hepatocyte growth factor isoform X1 [K05460]
* Kitlg (126497457): kit ligand isoform X1 [K05461]
* Lamc1 (126497358): laminin, gamma 1 [K05635]
* Lamb1 (126488652): laminin, beta 1 [K05636]
* Lama2 (126499054): laminin, alpha 1/2 [K05637]
* Lama1 (126516043): laminin, alpha 1/2 [K05637]
* Nfe2l2 (126487111): nuclear factor erythroid 2-related factor 2 isoform X1 [K05638]
* Cdh1 (126502689): cadherin 1, type 1, E-cadherin [K05689]
* Ctnna1 (126497142): catenin alpha-1 [K05691]
* Ctnna3 (126500835): catenin alpha-3 [K05691]
* Ctnna2 (126513567): catenin alpha-2 [K05691]
* Fn1 (126508782): fibronectin [K05717]
* Itgb1 (126488541): integrin beta-1 [K05719]
* Ptk2 (126503359): focal adhesion kinase 1 isoform X1 [K05725; EC 2.7.10.2]
* Plcb1 (126494829): 1-phosphatidylinositol 4,5-bisphosphate phosphodiesterase beta-1 isoform X1 [K05858; EC 3.1.4.11]
* Plcb4 (126496688): 1-phosphatidylinositol 4,5-bisphosphate phosphodiesterase beta-4 isoform X1 [K05858; EC 3.1.4.11]
* Plcb2 (126496753): 1-phosphatidylinositol 4,5-bisphosphate phosphodiesterase beta-2 isoform X1 [K05858; EC 3.1.4.11]
* Plcb3 (126498359): 1-phosphatidylinositol 4,5-bisphosphate phosphodiesterase beta-3 [K05858; EC 3.1.4.11]
* Plcg2 (126502936): 1-phosphatidylinositol 4,5-bisphosphate phosphodiesterase gamma-2 [K05859; EC 3.1.4.11]
* Jag1 (126494518): jagged-1 [K06052]
* Hes1 (126512263): transcription factor HES-1 [K06054]
* Hes5 (126508267): transcription factor HES-5 [K06055]
* Hdac2 (126499016): histone deacetylase 2 [K06067; EC 3.5.1.98]
* Hdac1 (126507378): histone deacetylase 1 isoform X1 [K06067; EC 3.5.1.98]
* 126513557: histone deacetylase 1-like [K06067; EC 3.5.1.98]
* Ptch1 (126502661): protein patched homolog 1 isoform X1 [K06225]
* Smo (126501154): smoothened homolog isoform X1 [K06226]
* Sufu (126504228): suppressor of fused homolog isoform X1 [K06229]
* Gli3 (126501868): transcriptional activator GLI3 isoform X1 [K06230]
* Hhip (126513246): hedgehog interacting protein [K06231]
* Col4a5 (126489633): collagen type IV alpha [K06237]
* Col4a6 (126489658): collagen type IV alpha [K06237]
* Col4a2 (126498449): collagen type IV alpha [K06237]
* Col4a1 (126498451): collagen type IV alpha [K06237]
* Col4a3 (126512942): collagen type IV alpha [K06237]
* Col4a4 (126512972): collagen type IV alpha [K06237]
* Lama5 (126508096): laminin, alpha 3/5 [K06240]
* Lama3 (126512772): laminin, alpha 3/5 [K06240]
* Lama4 (126499033): laminin, alpha 4 [K06241]
* Lamb2 (126499875): laminin, beta 2 [K06243]
* Lamb3 (126505403): laminin, beta 3 [K06244]
* Lamc2 (126497360): laminin, gamma 2 [K06246]
* Lamc3 (126509447): laminin, gamma 3 [K06247]
* Itga2b (126510551): integrin alpha 2B [K06476]
* Itga2 (126507958): integrin alpha 2 [K06481]
* Itga3 (126510377): integrin alpha 3 [K06482]
* Itga6 (126489011): integrin alpha 6 [K06485]
* Itgav (126487714): integrin alpha-V isoform X1 [K06487]
* Abl1 (126509448): tyrosine-protein kinase ABL1 isoform X1 [K06619; EC 2.7.10.2]
* E2f3 (126501584): transcription factor E2F3 isoform X1 [K06620]
* Cdkn1b (126489198): cyclin-dependent kinase inhibitor 1B [K06624]
* Cdkn1a (126502125): cyclin-dependent kinase inhibitor 1A [K06625]
* Ccne1 (126489924): G1/S-specific cyclin-E1 [K06626]
* Ccne2 (126515997): G1/S-specific cyclin-E1 [K06626]
* Mdm2 (126515657): E3 ubiquitin-protein ligase Mdm2 isoform X1 [K06643; EC 2.3.2.27]
* Dcc (126488320): netrin receptor DCC [K06765]
* Foxo1 (126499179): forkhead box protein O1 [K07201]
* Mtor (126508140): serine/threonine-protein kinase mTOR [K07203; EC 2.7.11.1]
* Ikbkb (126504411): inhibitor of nuclear factor kappa-B kinase subunit beta [K07209; EC 2.7.11.10]
* Ikbkg (126490256): inhibitor of nuclear factor kappa-B kinase subunit gamma [K07210]
* Slc2a1 (126513152): solute carrier family 2, facilitated glucose transporter member 1 [K07299]
* Arhgef12 (126487351): rho guanine nucleotide exchange factor 12 isoform X1 [K07532]
* Gnb3 (126514867): guanine nucleotide-binding protein G(I)/G(S)/G(T) subunit beta-3 [K07825]
* Gng2 (126491401): guanine nucleotide-binding protein G(I)/G(S)/G(O) subunit gamma-2 [K07826]
* 126507651: guanine nucleotide-binding protein G(I)/G(S)/G(O) subunit gamma-2 [K07826]
* 126515642: guanine nucleotide-binding protein G(I)/G(S)/G(O) subunit gamma-2 [K07826]
* Kras (126515221): GTPase KRas isoform X1 [K07827]
* Nras (126510868): GTPase NRas [K07828]
* Rala (126501587): ras-related protein Ral-A [K07834]
* Ralb (126489885): ras-related protein Ral-B [K07835]
* Rac2 (126515814): Ras-related C3 botulinum toxin substrate 2 [K07860]
* Rac3 (126500329): Ras-related C3 botulinum toxin substrate 3 [K07861]
* Rassf5 (126505032): Ras association domain-containing protein 5 [K08015]
* Adcy1 (126500995): adenylate cyclase type 1 [K08041; EC 4.6.1.1]
* Adcy2 (126503179): adenylate cyclase type 2 [K08042; EC 4.6.1.1]
* Adcy3 (126490736): adenylate cyclase type 3 isoform X1 [K08043; EC 4.6.1.1]
* Adcy4 (126490851): adenylate cyclase type 4 isoform X1 [K08044; EC 4.6.1.1]
* Adcy5 (126512151): adenylate cyclase type 5 [K08045; EC 4.6.1.1]
* Adcy6 (126493775): adenylate cyclase type 6 [K08046; EC 4.6.1.1]
* Adcy7 (126487138): adenylate cyclase type 7 isoform X1 [K08047; EC 4.6.1.1]
* Adcy8 (126503596): adenylate cyclase type 8 [K08048; EC 4.6.1.1]
* Adcy9 (126492532): adenylate cyclase type 9 isoform X1 [K08049; EC 4.6.1.1]
* Hif1a (126508397): hypoxia-inducible factor 1-alpha isoform X1 [K08268]
* Runx1 (126515255): runt-related transcription factor 1 isoform X1 [K08367]
* Lpar5 (126514917): lysophosphatidic acid receptor 5 [K08390]
* Rxra (126509214): LOW QUALITY PROTEIN: retinoic acid receptor RXR-alpha [K08524]
* Rxrb (126499653): retinoic acid receptor RXR-beta isoform X1 [K08525]
* Rxrg (126511271): retinoic acid receptor RXR-gamma isoform X1 [K08526]
* Rara (126510185): retinoic acid receptor alpha isoform X1 [K08527]
* Rarb (126500572): retinoic acid receptor beta isoform X1 [K08528]
* Pparg (126505512): peroxisome proliferator-activated receptor gamma isoform X1 [K08530]
* Esr1 (126497559): estrogen receptor isoform X1 [K08550]
* Esr2 (126508461): estrogen receptor beta isoform X1 [K08551]
* Ar (126487033): androgen receptor [K08557]
* Birc5 (126500289): baculoviral IAP repeat-containing protein 5 [K08731]
* Ralgds (126509280): ral guanine nucleotide dissociation stimulator [K08732]
* Appl1 (126511217): DCC-interacting protein 13-alpha [K08733]
* Mlh1 (126499829): DNA mismatch repair protein MLH1 [K08734]
* Msh2 (126504129): DNA mismatch repair protein MSH2 [K08735]
* Msh3 (126508490): DNA mismatch repair protein MSH3 [K08736]
* Msh6 (126504000): DNA mismatch repair protein MSH6 [K08737]
* 126487150: cytochrome c [K08738]
* 126493669: cytochrome c [K08738]
* 126497931: cytochrome c [K08738]
* 126498317: cytochrome c [K08738]
* 126498847: cytochrome c [K08738]
* Cycs (126509522): cytochrome c [K08738]
* 126513229: cytochrome c [K08738]
* Ralbp1 (126508303): ralA-binding protein 1 [K08773]
* Tgfa (126515578): protransforming growth factor alpha [K08774]
* Brca2 (126513498): breast cancer 2 susceptibility protein [K08775]
* Dapk3 (126489324): death-associated protein kinase 3 [K08803; EC 2.7.11.1]
* Dapk2 (126490942): death-associated protein kinase 2 isoform X1 [K08803; EC 2.7.11.1]
* Dapk1 (126502429): death-associated protein kinase 1 [K08803; EC 2.7.11.1]
* Pim2 (126512820): serine/threonine-protein kinase pim-2 [K08806; EC 2.7.11.1]
* Araf (126496069): serine/threonine-protein kinase A-Raf [K08845; EC 2.7.11.1]
* Bcr (126500211): breakpoint cluster region protein [K08878; EC 2.7.11.1]
* Cebpa (126486797): CCAAT/enhancer-binding protein alpha [K09055]
* Hey2 (126499138): hairy/enhancer-of-split related with YRPW motif protein 2 [K09091]
* Heyl (126513180): hairy/enhancer-of-split related with YRPW motif-like protein isoform X1 [K09091]
* Hey1 (126513360): hairy/enhancer-of-split related with YRPW motif protein 1 [K09091]
* Epas1 (126503998): endothelial PAS domain-containing protein 1 [K09095]
* Arnt (126489970): aryl hydrocarbon receptor nuclear translocator isoform X1 [K09097]
* Ncoa1 (126490712): nuclear receptor coactivator 1 isoform X1 [K09101; EC 2.3.1.48]
* Ccdc6 (126500404): coiled-coil domain-containing protein 6 [K09288]
* Ncoa4 (126500586): nuclear receptor coactivator 4 [K09289]
* Tpm3 (126516128): tropomyosin alpha-3 chain isoform X1 [K09290]
* Tpr (126514197): nucleoprotein TPR [K09291]
* Tfg (126505686): protein TFG [K09292]
* Pax8 (126500222): paired box protein Pax-8 isoform X1 [K09293]
* Nkx3-1 (126488403): homeobox protein Nkx-3.1 [K09348]
* E2f2 (126509513): transcription factor E2F2 [K09389]
* Spi1 (126489773): transcription factor PU.1 [K09438]
* 126495765: LOW QUALITY PROTEIN: microphthalmia-associated transcription factor-like [K09455]
* Mitf (126506083): microphthalmia-associated transcription factor isoform X1 [K09455]
* Hsp90b1 (126503721): endoplasmin [K09487]
* Egln2 (126492564): prolyl hydroxylase EGLN2 isoform X1 [K09592; EC 1.14.11.29]
* Egln3 (126499574): LOW QUALITY PROTEIN: prolyl hydroxylase EGLN3 [K09592; EC 1.14.11.29]
* Egln1 (126504523): egl nine homolog 1 isoform X1 [K09592; EC 1.14.11.29]
* Agt (126504617): angiotensinogen [K09821]
* Traf4 (126492289): TNF receptor-associated factor 4 [K09848]
* Traf5 (126505400): TNF receptor-associated factor 5 [K09849]
* Rassf1 (126499794): Ras association domain-containing protein 1 [K09850]
* Cxcl12 (126505459): stromal cell-derived factor 1 isoform X1 [K10031]
* Runx1t1 (126516133): CBFA2/RNUX1 translocation partner 1 [K10053]
* Pml (126507457): protein PML isoform X1 [K10054; EC 2.3.2.-]
* Zbtb16 (126509974): zinc finger and BTB domain-containing protein 16 [K10055]
* Jup (126510404): junction plakoglobin [K10056]
* Pmaip1 (126511110): phorbol-12-myristate-13-acetate-induced protein 1 [K10131]
* Bbc3 (126493343): Bcl-2-binding component 3 [K10132]
* Ddb2 (126489766): DNA damage-binding protein 2 isoform X1 [K10140]
* Ccnd2 (126488490): G1/S-specific cyclin-D2 [K10151]
* Ccnd3 (126488908): G1/S-specific cyclin-D3 [K10152]
* Keap1 (126490522): kelch-like ECH-associated protein 1 isoform X1 [K10456]
* Zbtb17 (126509588): zinc finger and BTB domain-containing protein 17 isoform X1 [K10500]
* 126501204: LOW QUALITY PROTEIN: telomerase reverse transcriptase-like [K11126; EC 2.7.7.49]
* Tert (126503832): telomerase reverse transcriptase isoform X1 [K11126; EC 2.7.7.49]
* Jak1 (126497894): tyrosine-protein kinase JAK1 [K11217; EC 2.7.10.2]
* Jak3 (126491823): tyrosine-protein kinase JAK3 isoform X1 [K11218; EC 2.7.10.2]
* Stat1 (126511873): signal transducer and activator of transcription 1-alpha/beta [K11220]
* Stat2 (126491990): signal transducer and activator of transcription 2 [K11221]
* Stat4 (126511871): signal transducer and activator of transcription 4 isoform X1 [K11222]
* 126510317: LOW QUALITY PROTEIN: signal transducer and activator of transcription 5A-like [K11223]
* Stat5b (126510303): signal transducer and activator of transcription 5B isoform X1 [K11224]
* Stat6 (126514738): signal transducer and activator of transcription 6 [K11225]
* Ncoa3 (126506832): nuclear receptor coactivator 3 isoform X1 [K11256; EC 2.3.1.48]
* Ptgs2 (126514187): prostaglandin G/H synthase 2 [K11987; EC 1.14.99.1]
* Shh (126487216): sonic hedgehog protein [K11988]
* Arhgef1 (126491420): rho guanine nucleotide exchange factor 1 isoform X1 [K12330]
* Arhgef11 (126486524): rho guanine nucleotide exchange factor 11 isoform X1 [K12331]
* Rasgrp2 (126498235): RAS guanyl-releasing protein 2 [K12361]
* Rasgrp3 (126514223): RAS guanyl-releasing protein 3 [K12362]
* Rasgrp4 (126486727): RAS guanyl-releasing protein 4 [K12363]
* Nos2 (126492340): nitric oxide synthase, inducible isoform X1 [K13241; EC 1.14.13.39]
* Tgfb1 (126494578): transforming growth factor beta-1 proprotein [K13375]
* Tgfb2 (126505361): transforming growth factor beta-2 proprotein isoform X1 [K13376]
* Tgfb3 (126507732): transforming growth factor beta-3 proprotein [K13377]
* Igf2 (126498128): insulin-like growth factor II isoform X1 [K13769]
* Bak1 (126499837): Bcl-2 homologous antagonist/killer [K14021]
* Eml4 (126504004): echinoderm microtubule-associated protein-like 4 isoform X1 [K15420]
* Arnt2 (126508689): aryl hydrocarbon receptor nuclear translocator 2 isoform X1 [K15589]
* 126513679: baculoviral IAP repeat-containing protein 2/3 [K16060]
* Birc2 (126513689): baculoviral IAP repeat-containing protein 2/3 [K16060]
* Birc7 (126508084): baculoviral IAP repeat-containing protein 7 isoform X1 [K16061]
* Bcl2l11 (126496703): Bcl-2-like protein 11 [K16341]
* Edn1 (126501547): endothelin-1 [K16366]
* Gli1 (126514788): zinc finger protein GLI1 isoform X1 [K16797]
* Gli2 (126489894): zinc finger protein GLI2 isoform X1 [K16798]
* Vegfb (126498344): vascular endothelial growth factor B isoform X1 [K16858]
* Pgf (126515159): placenta growth factor isoform X1 [K16859]
* Pdgfb (126515738): platelet-derived growth factor subunit B isoform X1 [K17386]
* Rock2 (126501334): rho-associated protein kinase 2 isoform X1 [K17388; EC 2.7.11.39]
* E2f1 (126506895): transcription factor E2F1 [K17454]
* Fgf1 (126513226): fibroblast growth factor 1 isoform X1 [K18496]
* Fgf2 (126499184): fibroblast growth factor 2 [K18497]
* Kif7 (126508695): kinesin-like protein KIF7 isoform X1 [K18806]
* Plekhg5 (126508175): pleckstrin homology domain-containing family G member 5 [K19464]
* Prkcb (126502354): protein kinase C beta type isoform X1 [K19662; EC 2.7.11.13]
* Prkcg (126493096): protein kinase C gamma type [K19663; EC 2.7.11.13]
* Notch3 (126504072): Notch 3 [K20995]
* Notch4 (126495198): Notch 4 [K20996]
* Bmp2 (126496732): bone morphogenetic protein 2 isoform X1 [K21283]
* Jag2 (126494556): jagged-2 [K21635]
* Txnrd2 (126489043): thioredoxin reductase 2, mitochondrial isoform X1 [K22182; EC 1.8.1.9]
* Txnrd3 (126494073): thioredoxin reductase 3 isoform X1 [K22182; EC 1.8.1.9]
* Txnrd1 (126503730): thioredoxin reductase 1, cytoplasmic isoform X1 [K22182; EC 1.8.1.9]
* Fgf23 (126488494): fibroblast growth factor 23 [K22428]
* Fgf21 (126488123): fibroblast growth factor 21 [K22429]
* Fgf19 (126498894): fibroblast growth factor 19 [K22603]
* Smad3 (126507403): mothers against decapentaplegic homolog 3 isoform X1 [K23605]
* 126488776: glutathione S-transferase P-like [K23790; EC 2.5.1.18]
* 126498812: glutathione S-transferase P [K23790; EC 2.5.1.18]
* 126498898: glutathione S-transferase P-like isoform X1 [K23790; EC 2.5.1.18]
* 126500077: glutathione S-transferase P-like [K23790; EC 2.5.1.18]
* 126515453: glutathione S-transferase P-like [K23790; EC 2.5.1.18]
